Organism: Microbacterium bovistercoris. Proteins placed by automatic annotation (unreviewed entries).

Sub-pathway: protein N(6)-(lipoyl)lysine from octanoyl-[acyl-carrier-protein]
Step 1 of 2: lipoyl(octanoyl) transferase (EC 2.3.1.181). Genes: lipB (DY023_12815, A0A371NRQ6)
  octanoyl-[ACP] + L-lysyl-[protein] = N(6)-octanoyl-L-lysyl-[protein] + holo-[ACP] + H(+) [RHEA:17665]
Step 2 of 2: lipoyl synthase (EC 2.8.1.8). Genes: lipA (DY023_12820, A0A371NRM6)
  [[Fe-S] cluster scaffold protein carrying a second [4Fe-4S](2+) cluster] + N(6)-octanoyl-L-lysyl-[protein] + 2 oxidized [2Fe-2S]-[ferredoxin] + 2 S-adenosyl-L-methionine + 4 H(+) = [[Fe-S] cluster scaffold protein] + N(6)-[(R)-dihydrolipoyl]-L-lysyl-[protein] + 4 Fe(3+) + 2 hydrogen sulfide + 2 5'-deoxyadenosine + 2 L-methionine + 2 reduced [2Fe-2S]-[ferredoxin] [RHEA:16585]

Pathway: protein lipoylation via endogenous pathway (protein modification) in Microbacterium bovistercoris.
